A KEGG organism pathway
Organism: Sphingosinicella sp. BN140058 (Prokaryotes > Bacteria > Alphaproteobacteria > Sphingosinicella)
Derived from the reference map by orthology, which does not show that the pathway is active here.
Only part of this genome's gene assignments is listed here.

Reaction sequence 1:
Step 1: alpha-D-Glucose => alpha-D-Glucose 6-phosphate. ATP + alpha-D-Glucose <=> ADP + alpha-D-Glucose 6-phosphate (R01786, EC 2.7.1.2). Catalysed by glucokinase: ETR14_00285, glk (ETR14_25245).
Step 2: alpha-D-Glucose 6-phosphate <=> D-Fructose 6-phosphate (R13199, EC 5.3.1.9). Catalysed by glucose-6-phosphate isomerase: ETR14_20760.
Step 3: D-Fructose 6-phosphate => D-Fructose 1,6-bisphosphate. ATP + D-Fructose 6-phosphate <=> ADP + D-Fructose 1,6-bisphosphate (R00756, EC 2.7.1.11). Catalysed by ATP-dependent phosphofructokinase / diphosphate-dependent phosphofructokinase: ETR14_10665.
Step 4: D-Fructose 1,6-bisphosphate <=> Glycerone phosphate + D-Glyceraldehyde 3-phosphate (R01068, EC 4.1.2.13). Catalysed by fructose-bisphosphate aldolase, class I: ETR14_22490.
Step 5: Glycerone phosphate <=> D-Glyceraldehyde 3-phosphate. D-Glyceraldehyde 3-phosphate <=> Glycerone phosphate (R01015, EC 5.3.1.1). Catalysed by triosephosphate isomerase (TIM): ETR14_23130.
Step 6: D-Glyceraldehyde 3-phosphate <=> 3-Phospho-D-glyceroyl phosphate. D-Glyceraldehyde 3-phosphate + Orthophosphate + NAD+ <=> 3-Phospho-D-glyceroyl phosphate + NADH + H+ (R01061, EC 1.2.1.12). Catalysed by glyceraldehyde 3-phosphate dehydrogenase (phosphorylating): gap (ETR14_22480).
Step 7: 3-Phospho-D-glyceroyl phosphate <=> 3-Phospho-D-glycerate. ATP + 3-Phospho-D-glycerate <=> ADP + 3-Phospho-D-glyceroyl phosphate (R01512, EC 2.7.2.3). Catalysed by phosphoglycerate kinase: ETR14_22485.
Step 8: 3-Phospho-D-glycerate <=> 2-Phospho-D-glycerate. 2-Phospho-D-glycerate <=> 3-Phospho-D-glycerate (R01518, EC 5.4.2.11). Catalysed by 2,3-bisphosphoglycerate-dependent phosphoglycerate mutase: ETR14_11830.
Step 9: 2-Phospho-D-glycerate <=> Phosphoenolpyruvate. 2-Phospho-D-glycerate <=> Phosphoenolpyruvate + H2O (R00658, EC 4.2.1.11). Catalysed by enolase 1/2/3: ETR14_24615.
Step 10: Phosphoenolpyruvate => Pyruvate. ATP + Pyruvate <=> ADP + Phosphoenolpyruvate (R00200, EC 2.7.1.40). Catalysed by pyruvate kinase: pyk (ETR14_11875).

Reaction sequence 2:
Step 1: Oxaloacetate => Phosphoenolpyruvate. ATP + Oxaloacetate <=> ADP + Phosphoenolpyruvate + CO2 (R00341, EC 4.1.1.49). Catalysed by phosphoenolpyruvate carboxykinase (ATP): ETR14_23555.
Step 2: Phosphoenolpyruvate <=> 2-Phospho-D-glycerate. Reaction R00658 (ETR14_24615), as in step 9 of reaction sequence 1.
Step 3: 2-Phospho-D-glycerate <=> 3-Phospho-D-glycerate. Reaction R01518 (ETR14_11830), as in step 8 of reaction sequence 1.
Step 4: 3-Phospho-D-glycerate <=> 3-Phospho-D-glyceroyl phosphate. Reaction R01512 (ETR14_22485), as in step 7 of reaction sequence 1.
Step 5: 3-Phospho-D-glyceroyl phosphate <=> D-Glyceraldehyde 3-phosphate. Reaction R01061 (gap), as in step 6 of reaction sequence 1.
Step 6: D-Glyceraldehyde 3-phosphate <=> Glycerone phosphate. Reaction R01015 (ETR14_23130), as in step 5 of reaction sequence 1.
Step 7: Glycerone phosphate + D-Glyceraldehyde 3-phosphate <=> D-Fructose 1,6-bisphosphate. Reaction R01068 (ETR14_22490), as in step 4 of reaction sequence 1.
Step 8: D-Fructose 1,6-bisphosphate => D-Fructose 6-phosphate. D-Fructose 1,6-bisphosphate + H2O <=> D-Fructose 6-phosphate + Orthophosphate (R00762, EC 3.1.3.11). Catalysed by fructose-1,6-bisphosphatase II / sedoheptulose-1,7-bisphosphatase: glpX (ETR14_06155).

Reaction sequence 3:
Step 1: Pyruvate + Thiamin diphosphate => 2-(alpha-Hydroxyethyl)thiamine diphosphate. Pyruvate + Thiamin diphosphate <=> 2-(alpha-Hydroxyethyl)thiamine diphosphate + CO2 (R00014, EC 1.2.4.1). Catalysed by pyruvate dehydrogenase E1 component subunit alpha: pdhA (ETR14_24605); pyruvate dehydrogenase E1 component subunit beta: ETR14_24600; pyruvate dehydrogenase E1 component: ETR14_01555.
Step 2: 2-(alpha-Hydroxyethyl)thiamine diphosphate + Enzyme N6-(lipoyl)lysine <=> [Dihydrolipoyllysine-residue acetyltransferase] S-acetyldihydrolipoyllysine + Thiamin diphosphate (R03270, EC 1.2.4.1). Catalysed by pyruvate dehydrogenase E1 component subunit alpha: pdhA; pyruvate dehydrogenase E1 component subunit beta: ETR14_24600; pyruvate dehydrogenase E1 component: ETR14_01555.
Step 3: [Dihydrolipoyllysine-residue acetyltransferase] S-acetyldihydrolipoyllysine <=> Acetyl-CoA + Enzyme N6-(dihydrolipoyl)lysine. Acetyl-CoA + Enzyme N6-(dihydrolipoyl)lysine <=> CoA + [Dihydrolipoyllysine-residue acetyltransferase] S-acetyldihydrolipoyllysine (R02569, EC 2.3.1.12). Catalysed by pyruvate dehydrogenase E2 component (dihydrolipoyllysine-residue acetyltransferase): ETR14_15080.
  Alternative to steps 1-3: Pyruvate => Acetyl-CoA. Pyruvate + CoA + NAD+ <=> Acetyl-CoA + CO2 + NADH + H+ (R00209, EC 1.2.1.104). Catalysed by pyruvate dehydrogenase E1 component subunit alpha: pdhA; pyruvate dehydrogenase E1 component subunit beta: ETR14_24600; pyruvate dehydrogenase E1 component: ETR14_01555; dihydrolipoyl dehydrogenase: lpdA (ETR14_14955), lpdA (ETR14_15090); pyruvate dehydrogenase E2 component (dihydrolipoyllysine-residue acetyltransferase): ETR14_15080. Alternatively: 2 Reduced ferredoxin + Acetyl-CoA + CO2 + 2 H+ <=> 2 Oxidized ferredoxin + Pyruvate + CoA (R01196, EC 1.2.7.11). Catalysed by 2-oxoglutarate/2-oxoacid ferredoxin oxidoreductase subunit alpha: ETR14_23150; 2-oxoglutarate/2-oxoacid ferredoxin oxidoreductase subunit beta: ETR14_23155.
Step 4: Enzyme N6-(dihydrolipoyl)lysine <=> Enzyme N6-(lipoyl)lysine. Enzyme N6-(dihydrolipoyl)lysine + NAD+ <=> Enzyme N6-(lipoyl)lysine + NADH + H+ (R07618, EC 1.8.1.4). Catalysed by dihydrolipoyl dehydrogenase: lpdA.

Further reactions:
  alpha-D-Glucose <=> beta-D-Glucose (R01602, EC 5.1.3.3). Catalysed by aldose 1-epimerase: ETR14_01420, ETR14_02045, ETR14_16155, ETR14_18260, ETR14_18920.
  beta-D-Glucose => beta-D-Glucose 6-phosphate. ATP + beta-D-Glucose <=> ADP + beta-D-Glucose 6-phosphate (R01600, EC 2.7.1.2). Catalysed by glucokinase: ETR14_00285, glk.
  alpha-D-Glucose 6-phosphate <=> beta-D-Glucose 6-phosphate (R02739, EC 5.3.1.9). Catalysed by glucose-6-phosphate isomerase: ETR14_20760.
  alpha-D-Glucose 6-phosphate <=> beta-D-Fructose 6-phosphate (R02740, EC 5.3.1.9). Catalysed by glucose-6-phosphate isomerase: ETR14_20760.
  D-Fructose 6-phosphate <=> D-Fructose 1,6-bisphosphate. Diphosphate + D-Fructose 6-phosphate <=> Orthophosphate + D-Fructose 1,6-bisphosphate (R00764, EC 2.7.1.90). Catalysed by ATP-dependent phosphofructokinase / diphosphate-dependent phosphofructokinase: ETR14_10665.
  Pyruvate <=> Phosphoenolpyruvate. ATP + Pyruvate + Orthophosphate <=> AMP + Phosphoenolpyruvate + Diphosphate (R00206, EC 2.7.9.1). Catalysed by pyruvate, orthophosphate dikinase: ETR14_25840.
  Acetate => Acetyl-CoA. ATP + Acetate + CoA <=> AMP + Diphosphate + Acetyl-CoA (R00235, EC 6.2.1.1). Catalysed by acetyl-CoA synthetase: acs (ETR14_21365).
  Acetaldehyde <=> Acetate. Acetaldehyde + NAD+ + H2O <=> Acetate + NADH + H+ (R00710, EC 1.2.1.3). Catalysed by aldehyde dehydrogenase (NAD+): ETR14_02160.
  Ethanol <=> Acetaldehyde. Ethanol + NADP+ <=> Acetaldehyde + NADPH + H+ (R00746, EC 1.1.1.2). Catalysed by alcohol dehydrogenase (NADP+): ETR14_24075.
  Ethanol <=> Acetaldehyde. Ethanol + NAD+ <=> Acetaldehyde + NADH + H+ (R00754, EC 1.1.1.1). Catalysed by S-(hydroxymethyl)glutathione dehydrogenase / alcohol dehydrogenase: ETR14_21460.
  D-Glucose 1-phosphate <=> alpha-D-Glucose 6-phosphate (R00959, EC 5.4.2.2). Catalysed by phosphoglucomutase: ETR14_14600.

This pathway is Glycolysis / Gluconeogenesis - Sphingosinicella sp. BN140058.
KEGG pathway sphs00010
Class: Metabolism > Carbohydrate metabolism

Modules complete in this genome:
  Glycolysis, core module involving three-carbon compounds (M00002)
  Gluconeogenesis, oxaloacetate => fructose-6P (M00003)
  Glycolysis (Embden-Meyerhof pathway), glucose => pyruvate (M00001)
  Pyruvate oxidation, pyruvate => acetyl-CoA (M00307)
